Pathway: Teichoic acid biosynthesis - Laribacter hongkongensis
KEGG pathway lhk00552
Organism: Laribacter hongkongensis (Prokaryotes > Bacteria > Betaproteobacteria > Laribacter)
The steps and any description are KEGG's general ones. This genome's genes are matched to them by orthology.
Only part of this genome's gene assignments is listed here.
Class: Metabolism > Glycan biosynthesis and metabolism

Teichoic acids (TAs) are a class of cell surface glycopolymers found in the cell wall of Gram-positive bacteria. They are anionic polymers consisting of glycerol phosphate (GroP) or ribitol phosphate (RboP) repeat units linked by phosphodiester bonds. There are two types of teichoic acids: wall teichoic acid (WTA), which is attached to peptidoglycan by a disaccharide linkage unit, and lipoteichoic acid (LTA), which is attached to the plasma membrane by the Glc-DAG anchor. The repat units of both WTA and LTA may further be modified by glycosyl residues and/or D-alanine esters, generating structural variations.

Reactions:
di-trans,poly-cis-Undecaprenyl diphosphate => di-trans,poly-cis-Undecaprenyl phosphate. di-trans,poly-cis-Undecaprenyl diphosphate + H2O <=> di-trans,poly-cis-Undecaprenyl phosphate + Orthophosphate (R05627, EC 3.6.1.27). Catalysed by undecaprenyl-diphosphatase: uppP (LHK_02940); undecaprenyl-diphosphatase: LHK_03030.
